EMBL GEMs Vibrio tritonius JCM 16456: Tyrosine, Tryptophan, and Phenylalanine Metabolism
Organism: Vibrio tritonius JCM 16456
20 reactions and 25 genes.
The model file names no subsystems; reactions are grouped by the subsystem or pathway that their identifiers have in BiGG, VMH, KEGG or MetaCyc, so a group may be only a fragment of its pathway.

1. 3-deoxy-D-arabino-heptulosonate 7-phosphate synthetase, EC 2.5.1.54
   D-Erythrose 4-phosphate + H2O + Phosphoenolpyruvate => 2-Dehydro-3-deoxy-D-arabino-heptonate 7-phosphate + Phosphate  (cytosol)
   Genes: WP_068713678.1 or WP_068714826.1 or WP_068716276.1

2. 3-dehydroquinate synthase, EC 4.2.3.4
   2-Dehydro-3-deoxy-D-arabino-heptonate 7-phosphate => 3-Dehydroquinate + Phosphate  (cytosol)
   Genes: WP_068715375.1

3. 3-dehydroquinate dehydratase, irreversible, EC 4.2.1.10
   3-Dehydroquinate => 3-Dehydroshikimate + H2O  (cytosol)
   Genes: WP_068711654.1

4. Shikimate dehydrogenase, EC 1.1.1.282
   3-Dehydroshikimate + H+ + Nicotinamide adenine dinucleotide phosphate - reduced <=> Nicotinamide adenine dinucleotide phosphate + Shikimate  (cytosol)
   Genes: WP_068711343.1

5. Shikimate kinase, EC 2.7.1.71
   ATP + Shikimate => ADP + H+ + Shikimate 5-phosphate  (cytosol)
   Genes: WP_068716087.1

6. 3-phosphoshikimate 1-carboxyvinyltransferase, EC 2.5.1.19
   Phosphoenolpyruvate + Shikimate 5-phosphate <=> 5-O-(1-Carboxyvinyl)-3-phosphoshikimate + Phosphate  (cytosol)
   Genes: WP_068713343.1

7. Chorismate synthase, EC 4.2.3.5
   5-O-(1-Carboxyvinyl)-3-phosphoshikimate => Chorismate + Phosphate  (cytosol)
   Genes: WP_068712608.1

8. Anthranilate synthase, EC 4.1.3.27
   Chorismate + L-Glutamine => Anthranilate + L-Glutamate + H+ + Pyruvate  (cytosol)
   Genes: WP_068714015.1 and WP_068714017.1

9. Anthranilate phosphoribosyltransferase, EC 2.4.2.18
   Anthranilate + 5-Phospho-alpha-D-ribose 1-diphosphate => Diphosphate + N-(5-Phospho-D-ribosyl)anthranilate  (cytosol)
   Genes: WP_068713270.1 or WP_068714017.1

10. Phosphoribosylanthranilate isomerase (irreversible), EC 5.3.1.24
   N-(5-Phospho-D-ribosyl)anthranilate => 1-(2-Carboxyphenylamino)-1-deoxy-D-ribulose 5-phosphate  (cytosol)
   Genes: WP_068714018.1

11. Indole-3-glycerol-phosphate synthase, EC 4.1.1.48
   1-(2-Carboxyphenylamino)-1-deoxy-D-ribulose 5-phosphate + H+ => C'-(3-Indolyl)-glycerol 3-phosphate + CO2 + H2O  (cytosol)
   Genes: WP_068714018.1

12. Tryptophan synthase (indoleglycerol phosphate), EC 4.2.1.20
   C'-(3-Indolyl)-glycerol 3-phosphate + L-Serine => Glyceraldehyde 3-phosphate + H2O + L-Tryptophan  (cytosol)
   Genes: WP_068714019.1 and WP_068714020.1

13. Tryptophan synthase (indoleglycerol phosphate), EC 4.2.1.20
   C'-(3-Indolyl)-glycerol 3-phosphate => Glyceraldehyde 3-phosphate + Indole  (cytosol)
   Genes: WP_068714019.1 and WP_068714020.1

14. Tryptophan synthase (indole), EC 4.2.1.20
   Indole + L-Serine => H2O + L-Tryptophan  (cytosol)
   Genes: WP_068714019.1 and WP_068714020.1

15. Phenylalanine transaminase, EC 2.6.1.9
   2-Oxoglutarate + L-Phenylalanine <=> L-Glutamate + Phenylpyruvate  (cytosol)
   Genes: WP_068713153.1 or WP_068713494.1 or WP_068713533.1 or WP_068713781.1 or WP_068713788.1 or WP_068714572.1 or WP_068717782.1

16. Tyrosine transaminase, EC 2.6.1.1, 2.6.1.5, 2.6.1.57
   2-Oxoglutarate + L-Tyrosine <=> 3-(4-Hydroxyphenyl)pyruvate + L-Glutamate  (cytosol)
   Genes: WP_068713153.1 or WP_068713494.1 or WP_068713533.1 or WP_068713788.1 or WP_068714572.1

17. Chorismate mutase, EC 5.4.99.5
   Chorismate => Prephenate  (cytosol)
   Genes: WP_068714807.1 or WP_068714824.1

18. Prephenate dehydrogenase, EC 1.3.1.12
   Nicotinamide adenine dinucleotide + Prephenate => 3-(4-Hydroxyphenyl)pyruvate + CO2 + Nicotinamide adenine dinucleotide - reduced  (cytosol)
   Genes: WP_068714824.1

19. Prephenate dehydratase, EC 4.2.1.91
   H+ + Prephenate => CO2 + H2O + Phenylpyruvate  (cytosol)
   Genes: WP_068714807.1

20. Phospho-L-tyrosine phosphatase (periplasmic)
   H2O + Phosphotyrosine => Phosphate + L-Tyrosine  (periplasm)
   Genes: WP_082712211.1

Genes: WP_068713270.1, WP_068714017.1, WP_068714015.1, WP_068714807.1, WP_068714824.1, WP_068712608.1, WP_068713678.1, WP_068714826.1, WP_068716276.1, WP_068715375.1, WP_068711654.1, WP_068714018.1, WP_068713153.1, WP_068713494.1, WP_068713533.1, WP_068713781.1, WP_068713788.1, WP_068714572.1, WP_068717782.1, WP_068713343.1, WP_068711343.1, WP_068716087.1, WP_068714019.1, WP_068714020.1, WP_082712211.1